Organism: Pueribacillus theae. Proteins placed by automatic annotation (unreviewed entries).

Member: UDP-N-acetylglucosamine diphosphorylase (EC 2.7.7.23); glucosamine-1-phosphate N-acetyltransferase (EC 2.3.1.157). Genes: glmU (DCC39_07705, A0A2U1K551)
  N-acetyl-alpha-D-glucosamine 1-phosphate + UTP + H(+) = UDP-N-acetyl-alpha-D-glucosamine + diphosphate [RHEA:13509]
  alpha-D-glucosamine 1-phosphate + acetyl-CoA = N-acetyl-alpha-D-glucosamine 1-phosphate + CoA + H(+) [RHEA:13725]

Pathway: LPS lipid A biosynthesis (bacterial outer membrane biogenesis) in Pueribacillus theae.
